Organism: Heliorestis convoluta HH, genome GCF_009649955.1 (Clostridia); 9 of 12 orthologous groups of one pathway present.

- AtpA, FoF1-type ATP synthase, alpha subunit (COG0056; EC 7.1.2.2): FTV88_RS04325 (WP_153724554.1, 502 aa)
- AtpD, FoF1-type ATP synthase, beta subunit (COG0055; EC 7.1.2.2): FTV88_RS04335 (WP_153724556.1, 471 aa)
- AtpG, FoF1-type ATP synthase, gamma subunit (COG0224; EC 7.1.2.2): FTV88_RS04330 (WP_153724555.1, 292 aa)
- AtpH, FoF1-type ATP synthase, delta subunit (COG0712; EC 7.1.2.2): FTV88_RS04320 (WP_153724553.1, 184 aa)
- AtpC, FoF1-type ATP synthase, epsilon subunit (COG0355; EC 7.1.2.2): FTV88_RS04340 (WP_153724557.1, 142 aa)
- AtpB, FoF1-type ATP synthase, membrane subunit a (COG0356; EC 7.1.2.2): FTV88_RS04305 (WP_243137305.1, 242 aa)
- AtpF, FoF1-type ATP synthase, membrane subunit b or b' (COG0711; EC 7.1.2.2): FTV88_RS04315 (WP_153724552.1, 166 aa)
- AtpE, FoF1-type ATP synthase, membrane subunit c/Archaeal/vacuolar-type H+-ATPase, subunit K (COG0636; EC 7.1.2.2): FTV88_RS04310 (WP_153724551.1, 78 aa)
- AtpZ, FoF1-type ATP synthase AtpZ/Atp1/AtpQ subunit, putative Ca2+/Mg2+ transporter (COG5336; EC 7.1.2.2): FTV88_RS04295 (WP_153724549.1, 89 aa)
Not found in this genome: AtpI (COG3312), Atp1 (COG5756), AtpR (COG5757)

Pathway or system: FoF1-type ATP synthase.
